# Cell cycle organisation > germline development > gamete fusion > gamete fusion factor (DMP8-9)

Organism: Tarenaya hassleriana
Source: MapMan bin assignment (PLAZA 5.0)

Genes assigned to this bin (2):
- THA.LOC104805470
- THA.LOC104823904

Identifier: 13.7.2.2
Parent bin: Cell cycle organisation > germline development > gamete fusion
